phosphatidylethanolamine biosynthesis II

Organism: Humulus lupulus
Source: HopCyc enzyme list, placed on PMN pathways by enzyme name (computationally predicted pathway/genome database)

Identifier: PWY4FS-6
Synonyms: Kennedy pathway
Pathway class: Phosphatidylethanolamine Biosynthesis
Evidence in the reference record: computational

Summary (from the reference record of this pathway):
Phospholipids are the major structural components of biological membranes in plants, animals, and yeasts. In plants, phospholipids predominate extra-chloroplast membranes including the plasma membrane, mitochondria membrane, endoplasmic reticulum, and microsomal membrane, with phosphatidylcholine and phosphatidylethanolamine being the major constituents. Phospholipids are mostly synthesized in the endoplasmic reticulum membrane. Once synthesized, they are transported to other phospholipid containing membranes. There are at least three different pathways contribute to phosphatidylethanolamine biosynthesis, the decarboxylation pathway (phosphatidylserine and phosphatidylethanolamine biosynthesis I), the phosphoethanolamine transfer pathway (depicted here), and the base (head group) exchange reaction (a phosphatidylethanolamine + L-serine <=> a phosphatidylserine + ethanolamine). The phosphoethanolamine transfer pathway (this one) is believed to be the major pathway in phosphatidylserine biosynthesis.

Reactions in order:
1. H+ + L-serine => ethanolamine + CO2 (EC 4.1.1; RXN-5641)
   no enzyme is linked to this step in the database
2. ethanolamine + ATP => H+ + O-phosphoethanolamine + ADP (EC 2.7.1.82; ETHANOLAMINE-KINASE-RXN)
   enzyme: ethanolamine kinase, encoded by 000111F.G12, 003992F.G2, 002892F.G25, 008834F.G1
3. H+ + O-phosphoethanolamine + CTP => CDP-ethanolamine + diphosphate (EC 2.7.7.14; 2.7.7.14-RXN)
   enzyme: ethanolamine-phosphate cytidylyltransferase, encoded by 003685F.G55, 003685F.G54, 002382F.G26, 000584F.G7, 000301F.G4
4. a 1,2-diacyl-sn-glycerol + CDP-ethanolamine => a phosphatidylethanolamine + CMP + H+ (EC 2.7.8.1; ETHANOLAMINEPHOSPHOTRANSFERASE-RXN)
   enzyme: 1,2-diacyl-sn-glycerol ethanolaminephosphotransferase, encoded by 006408F.G6, 005314F.G10, 005823F.G4

Genes (12): 000111F.G12, 003992F.G2, 002892F.G25, 008834F.G1, 003685F.G55, 003685F.G54, 002382F.G26, 000584F.G7, 000301F.G4, 006408F.G6, 005314F.G10, 005823F.G4
